CACUL1
Organism: Homo sapiens
Evidence: text mining, prediction, high-throughput screens or automatic expansion of pathway diagrams; not curated as such by hand
Identifier: Q86Y37
Protein name: CDK2-associated and cullin domain-containing protein 1

Text-mined or predicted regulation:
- Transcription factors without a cited paper, each regulates transcription of CACUL1: ARID2 [ARACNe-GTEx, ReMap, DoRothEA confidence C]; ATF3, MAX, USF1, USF2 [ENCODE-proximal]; CTCF, E2F4, ESR1, ETS1, FOXA1, FOXP1, GATA2, GATA3, MITF, STAT1 [PAZAR, DoRothEA confidence D]; E2F1, E2F2 [RegNetwork, TRED, DoRothEA confidence D]; FOS [HOCOMOCO, PAZAR, DoRothEA confidence C]; KMT2A, PDX1, SIX2, SOX11, SREBF1 [ReMap, DoRothEA confidence D]